Organism: Shimazuella alba. Proteins placed by automatic annotation (unreviewed entries).

Sub-pathway: GMP from XMP (L-Gln route)
Step 1 of 1: GMP synthase (glutamine-hydrolyzing) (EC 6.3.5.2). Genes: guaA (GSM42_20125, A0A6I4VWQ9)
  XMP + L-glutamine + ATP + H2O = GMP + L-glutamate + AMP + diphosphate + 2 H(+) [RHEA:11680]

Pathway: GMP biosynthesis (purine metabolism) in Shimazuella alba.
